Prostaglandin biosynthesis in Caligus rogercresseyi

Class: Lipid metabolism. Proteins placed by automatic annotation (unreviewed entries).

Member: prostaglandin-E synthase (EC 5.3.99.3). Genes: PGES2 (C1BPH2)
  prostaglandin H2 = prostaglandin E2 [RHEA:12893]
  prostaglandin H2 = (12S)-hydroxy-(5Z,8E,10E)-heptadecatrienoate + malonaldehyde [RHEA:48644]
